# Protein processing in endoplasmic reticulum - Candidatus Zinderia insecticola
KEGG pathway zin04141
Organism: Candidatus Zinderia insecticola (Prokaryotes > Bacteria > Betaproteobacteria > Zinderia)
Projected from a reference pathway through KEGG orthologs, so not all of it need apply to this organism.
Only part of this genome's gene assignments is listed here.
Class: Genetic Information Processing > Folding, sorting and degradation

Genes
- htpG (ZICARI_068): molecular chaperone HtpG [K04079]
